N(7)-methylguanine-tRNA biosynthesis in Allostigmatella aurantiaca DW4/3-1

Class: tRNA modification. Proteins placed by automatic annotation (unreviewed entries).

Member: tRNA (guanine(46)-N(7))-methyltransferase (EC 2.1.1.33). Genes: trmB (STAUR_6460, E3FK34)
  guanosine(46) in tRNA + S-adenosyl-L-methionine = N(7)-methylguanosine(46) in tRNA + S-adenosyl-L-homocysteine [RHEA:42708]
